Pathway: Pyruvate metabolism - Anaerostipes caccae
KEGG pathway acac00620
Organism: Anaerostipes caccae (Prokaryotes > Bacteria > Clostridia > Anaerostipes)
Projected from a reference pathway through KEGG orthologs, so not all of it need apply to this organism.
Class: Metabolism > Carbohydrate metabolism

Pyruvate oxidation, pyruvate => acetyl-CoA (module M00307, complete in this genome)
1. Pyruvate + Thiamin diphosphate => 2-(alpha-Hydroxyethyl)thiamine diphosphate. Reaction R00014. No gene is listed for this step.
2. 2-(alpha-Hydroxyethyl)thiamine diphosphate + Enzyme N6-(lipoyl)lysine => [Dihydrolipoyllysine-residue acetyltransferase] S-acetyldihydrolipoyllysine + Thiamin diphosphate. Reaction R03270. No gene is listed for this step.
3. [Dihydrolipoyllysine-residue acetyltransferase] S-acetyldihydrolipoyllysine <=> Acetyl-CoA + Enzyme N6-(dihydrolipoyl)lysine. Acetyl-CoA + Enzyme N6-(dihydrolipoyl)lysine <=> CoA + [Dihydrolipoyllysine-residue acetyltransferase] S-acetyldihydrolipoyllysine (R02569, EC 2.3.1.12). Catalysed by pyruvate dehydrogenase E2 component (dihydrolipoyllysine-residue acetyltransferase): EYQ97_08565.
* Alternative to steps 1-3: Pyruvate => Acetyl-CoA. Pyruvate + CoA + NAD+ <=> Acetyl-CoA + CO2 + NADH + H+ (R00209, EC 1.2.1.104). Catalysed by dihydrolipoyl dehydrogenase: lpdA (EYQ97_08575); pyruvate dehydrogenase E2 component (dihydrolipoyllysine-residue acetyltransferase): EYQ97_08565. Alternatively: 2 Reduced ferredoxin + Acetyl-CoA + CO2 + 2 H+ <=> 2 Oxidized ferredoxin + Pyruvate + CoA (R01196, EC 1.2.7.1). Catalysed by pyruvate-ferredoxin/flavodoxin oxidoreductase: nifJ (EYQ97_02530). Alternatively: Pyruvate + CoA + Oxidized flavodoxin <=> Acetyl-CoA + CO2 + Reduced flavodoxin (R10866, EC 1.2.8.1). Catalysed by pyruvate-ferredoxin/flavodoxin oxidoreductase: nifJ.
4. Enzyme N6-(dihydrolipoyl)lysine <=> Enzyme N6-(lipoyl)lysine. Enzyme N6-(dihydrolipoyl)lysine + NAD+ <=> Enzyme N6-(lipoyl)lysine + NADH + H+ (R07618, EC 1.8.1.4). Catalysed by dihydrolipoyl dehydrogenase: lpdA.

Phosphate acetyltransferase-acetate kinase pathway, acetyl-CoA => acetate (module M00579, complete in this genome)
1. Acetyl-CoA <=> Acetyl phosphate. Acetyl-CoA + Orthophosphate <=> CoA + Acetyl phosphate (R00230, EC 2.3.1.8). Catalysed by phosphate acetyltransferase: pta (EYQ97_06375).
2. Acetyl phosphate <=> Acetate. ATP + Acetate <=> ADP + Acetyl phosphate (R00315, EC 2.7.2.1). Catalysed by acetate kinase: EYQ97_06380.

Further reactions
* Pyruvate <=> Phosphoenolpyruvate. ATP + Pyruvate + Orthophosphate <=> AMP + Phosphoenolpyruvate + Diphosphate (R00206, EC 2.7.9.1). Catalysed by pyruvate, orthophosphate dikinase: EYQ97_12330.
* Phosphoenolpyruvate => Pyruvate. ATP + Pyruvate <=> ADP + Phosphoenolpyruvate (R00200, EC 2.7.1.40). Catalysed by pyruvate kinase: pyk (EYQ97_06255).
* Acetyl phosphate => Acetate. Acetyl phosphate + H2O <=> Acetate + Orthophosphate (R00317, EC 3.6.1.7). Catalysed by acylphosphatase: EYQ97_06295.
* Acetyl-CoA + Formate <=> Pyruvate. Acetyl-CoA + Formate <=> CoA + Pyruvate (R00212, EC 2.3.1.54). Catalysed by formate C-acetyltransferase: pflB (EYQ97_01365).
* Acetyl-CoA => Acetoacetyl-CoA. 2 Acetyl-CoA <=> CoA + Acetoacetyl-CoA (R00238, EC 2.3.1.9). Catalysed by acetyl-CoA C-acetyltransferase: EYQ97_06780.
* (S)-Malate <=> Pyruvate. (S)-Malate + NAD+ <=> Pyruvate + CO2 + NADH + H+ (R00214, EC 1.1.1.38). Catalysed by malate dehydrogenase (oxaloacetate-decarboxylating): EYQ97_14635.
* Pyruvate => Oxaloacetate. ATP + Pyruvate + HCO3- <=> ADP + Orthophosphate + Oxaloacetate (R00344, EC 6.4.1.1). Catalysed by pyruvate carboxylase: EYQ97_10970.
* Acetyl-CoA => Malonyl-CoA. ATP + Acetyl-CoA + HCO3- <=> ADP + Orthophosphate + Malonyl-CoA (R00742, EC 6.4.1.2). Catalysed by acetyl-CoA carboxylase, biotin carboxylase subunit: EYQ97_01630; acetyl-CoA carboxylase carboxyl transferase subunit alpha: EYQ97_01640; acetyl-CoA carboxylase carboxyl transferase subunit beta: EYQ97_01635; acetyl-CoA carboxylase biotin carboxyl carrier protein: accB (EYQ97_01620).
* Acetyl-CoA <=> Acetate. Acetyl-CoA + Propanoate <=> Acetate + Propanoyl-CoA (R00928, EC 2.8.3.1). Catalysed by propionate CoA-transferase: EYQ97_02080, EYQ97_11675.
* Acetyl-CoA => alpha-Isopropylmalate. alpha-Isopropylmalate + CoA <=> Acetyl-CoA + 3-Methyl-2-oxobutanoic acid + H2O (R01213, EC 2.3.3.13). Catalysed by 2-isopropylmalate synthase: EYQ97_11285.
* (R)-Lactate => Pyruvate. (R)-Lactate + 2 NAD+ + 2 Reduced ferredoxin <=> Pyruvate + 2 NADH + 2 Oxidized ferredoxin (R13049, EC 1.1.1.436). Catalysed by lactate dehydrogenase (NAD+,ferredoxin) subunit LctD: EYQ97_07920, EYQ97_07955, EYQ97_12845; lactate dehydrogenase (NAD+,ferredoxin) subunit LctC: EYQ97_07950; lactate dehydrogenase (NAD+,ferredoxin) subunit LctB: EYQ97_07945.
* Oxaloacetate <=> Phosphoenolpyruvate. ATP + Oxaloacetate <=> ADP + Phosphoenolpyruvate + CO2 (R00341, EC 4.1.1.49). Catalysed by phosphoenolpyruvate carboxykinase (ATP): EYQ97_17055.
* Phosphoenolpyruvate => Pyruvate. Nucleoside triphosphate + Pyruvate <=> NDP + Phosphoenolpyruvate (R02320, EC 2.7.1.40). Catalysed by pyruvate kinase: pyk.
* (S)-Malate <=> Fumarate. (S)-Malate <=> Fumarate + H2O (R01082, EC 4.2.1.2). Catalysed by fumarate hydratase subunit alpha: EYQ97_17540; fumarate hydratase subunit beta: EYQ97_17535.
* (S)-Lactate <=> Pyruvate. (S)-Lactate + NAD+ <=> Pyruvate + NADH + H+ (R00703, EC 1.1.1.27). Catalysed by L-lactate dehydrogenase: EYQ97_05615, EYQ97_06995.
* (S)-Lactate <=> (R)-Lactate (R01450, EC 5.1.2.1). Catalysed by lactate racemase: larA (EYQ97_07915).
* (S)-Lactate => Pyruvate. (S)-Lactate + 2 NAD+ + 2 Reduced ferredoxin <=> Pyruvate + 2 NADH + 2 Oxidized ferredoxin (R13050, EC 1.1.1.436). Catalysed by lactate dehydrogenase (NAD+,ferredoxin) subunit LctD: EYQ97_07920, EYQ97_07955, EYQ97_12845; lactate dehydrogenase (NAD+,ferredoxin) subunit LctC: EYQ97_07950; lactate dehydrogenase (NAD+,ferredoxin) subunit LctB: EYQ97_07945.
* Acetaldehyde <=> Acetate. Acetaldehyde + NAD+ + H2O <=> Acetate + NADH + H+ (R00710, EC 1.2.1.3). Catalysed by aldehyde dehydrogenase (NAD+): EYQ97_08690.
* Ethanol <=> Acetaldehyde. Ethanol + NAD+ <=> Acetaldehyde + NADH + H+ (R00754, EC 1.1.1.1). Catalysed by S-(hydroxymethyl)glutathione dehydrogenase / alcohol dehydrogenase: EYQ97_13520.
* (R)-S-Lactoylglutathione => (R)-Lactate. (R)-S-Lactoylglutathione + H2O <=> Glutathione + (R)-Lactate (R01736, EC 3.1.2.6). Catalysed by hydroxyacylglutathione hydrolase: EYQ97_07890.
* Methylglyoxal <=> (S)-Lactaldehyde. (S)-Lactaldehyde + NADP+ <=> Methylglyoxal + NADPH + H+ (R02260, EC 1.1.1.283). Catalysed by methylglyoxal/glyoxal reductase: EYQ97_01675.
* (R)-S-Lactoylglutathione <=> Methylglyoxal. (R)-S-Lactoylglutathione <=> Glutathione + Methylglyoxal (R02530, EC 4.4.1.5). Catalysed by lactoylglutathione lyase: EYQ97_07040.

Compounds on the reference map, across all species
Pyruvate; Acetyl-CoA; Acetate; Oxaloacetate; Succinate; Formate; Thiamin diphosphate; Phosphoenolpyruvate; Malonyl-CoA; Acetaldehyde; Fumarate; (S)-Malate; (S)-Lactate; Acetyl phosphate; (R)-Lactate; Acetoacetyl-CoA; (S)-Lactaldehyde; Ethanol; Methylglyoxal; (R)-Lactaldehyde; (R)-2-Hydroxybutane-1,2,4-tricarboxylate; (R)-2-Ethylmalate; alpha-Isopropylmalate; Acetylenedicarboxylate; (R)-S-Lactoylglutathione; 2-Hydroxyethylenedicarboxylate; 2-(alpha-Hydroxyethyl)thiamine diphosphate; Acetyl adenylate; 2-Propylmalate; Enzyme N6-(lipoyl)lysine; Enzyme N6-(dihydrolipoyl)lysine; [Dihydrolipoyllysine-residue acetyltransferase] S-acetyldihydrolipoyllysine

Modules complete in this genome
* Phosphate acetyltransferase-acetate kinase pathway, acetyl-CoA => acetate (M00579)
* Pyruvate oxidation, pyruvate => acetyl-CoA (M00307)

Related pathways
* Glycolysis / Gluconeogenesis; Citrate cycle (TCA cycle); Fatty acid biosynthesis; Alanine, aspartate and glutamate metabolism; Glycine, serine and threonine metabolism; Valine, leucine and isoleucine biosynthesis; Lysine biosynthesis; Glyoxylate and dicarboxylate metabolism; Propanoate metabolism; Butanoate metabolism; Nicotinate and nicotinamide metabolism
